Organism: Suttonella ornithocola. Proteins placed by automatic annotation (unreviewed entries).

Member: phosphatidylglycerol--prolipoprotein diacylglyceryl transferase (EC 2.5.1.145). Genes: lgt (NCTC13337_01290, A0A380MSW4)
  L-cysteinyl-[prolipoprotein] + a 1,2-diacyl-sn-glycero-3-phospho-(1'-sn-glycerol) = an S-1,2-diacyl-sn-glyceryl-L-cysteinyl-[prolipoprotein] + sn-glycerol 1-phosphate + H(+) [RHEA:56712]

Pathway: lipoprotein biosynthesis (diacylglyceryl transfer) (protein modification) in Suttonella ornithocola.
